A KEGG organism pathway
Organism: Bacillus albus (Prokaryotes > Bacteria > Bacilli > Bacillus)
Projected from a reference pathway through KEGG orthologs, so not all of it need apply to this organism.

Reactions
L-Tyrosine <=> 3-(4-Hydroxyphenyl)pyruvate. L-Tyrosine + 2-Oxoglutarate <=> 3-(4-Hydroxyphenyl)pyruvate + L-Glutamate (R00734, EC 2.6.1.1, 2.6.1.9). Catalysed by aspartate aminotransferase: aspB (QRY64_10140); histidinol-phosphate aminotransferase: hisC (QRY64_10005), hisC (QRY64_16850).
Prephenate => 3-(4-Hydroxyphenyl)pyruvate. Prephenate + NAD+ <=> 3-(4-Hydroxyphenyl)pyruvate + CO2 + NADH + H+ (R01728, EC 1.3.1.12). Catalysed by prephenate dehydrogenase: tyrA (QRY64_16845).

The pathway described above: Novobiocin biosynthesis - Bacillus albus
KEGG pathway balu00401
Class: Metabolism > Biosynthesis of other secondary metabolites
